L-valine biosynthesis in Pontibaca methylaminivorans

Class: Amino-acid biosynthesis. Proteins placed by automatic annotation (unreviewed entries).

Sub-pathway: L-valine from pyruvate
Step 1 of 4: acetolactate synthase (EC 2.2.1.6). Genes: SAMN05421849_2233 (A0A1R3X2U0), SAMN05421849_2232 (A0A1R3X2Z3)
  2 pyruvate + H(+) = (2S)-2-acetolactate + CO2 [RHEA:25249]
Step 2 of 4: ketol-acid reductoisomerase (NADP(+)) (EC 1.1.1.86); ketol-acid reductoisomerase [NAD(P)(+)] (EC 1.1.1.383). Genes: ilvC (SAMN05421849_0765, A0A1R3WLN8)
  (2R)-2,3-dihydroxy-3-methylbutanoate + NADP(+) = (2S)-2-acetolactate + NADPH + H(+) [RHEA:22068]
  (2R,3R)-2,3-dihydroxy-3-methylpentanoate + NADP(+) = (S)-2-ethyl-2-hydroxy-3-oxobutanoate + NADPH + H(+) [RHEA:13493]
Step 3 of 4: dihydroxy-acid dehydratase (EC 4.2.1.9). Genes: ilvD (SAMN05421849_1306, A0A1R3WQE2)
  (2R,3R)-2,3-dihydroxy-3-methylpentanoate = (S)-3-methyl-2-oxopentanoate + H2O [RHEA:27694]
  (2R)-2,3-dihydroxy-3-methylbutanoate = 3-methyl-2-oxobutanoate + H2O [RHEA:24809]
Step 4 of 4: branched-chain-amino-acid transaminase (EC 2.6.1.42). Genes: ilvE (SAMN05421849_0621, A0A1R3WGD3)
  L-valine + 2-oxoglutarate = 3-methyl-2-oxobutanoate + L-glutamate [RHEA:24813]
  L-leucine + 2-oxoglutarate = 4-methyl-2-oxopentanoate + L-glutamate [RHEA:18321]
  L-isoleucine + 2-oxoglutarate = (S)-3-methyl-2-oxopentanoate + L-glutamate [RHEA:24801]
